Protein lipoylation via endogenous pathway in Halarsenatibacter silvermanii

Class: Protein modification. Proteins placed by automatic annotation (unreviewed entries).

Sub-pathway: protein N(6)-(lipoyl)lysine from octanoyl-[acyl-carrier-protein]
Step 2 of 2: lipoyl synthase (EC 2.8.1.8). Genes: lipA (SAMN04488692_10191, A0A1G9H3K6)
  [[Fe-S] cluster scaffold protein carrying a second [4Fe-4S](2+) cluster] + N(6)-octanoyl-L-lysyl-[protein] + 2 oxidized [2Fe-2S]-[ferredoxin] + 2 S-adenosyl-L-methionine + 4 H(+) = [[Fe-S] cluster scaffold protein] + N(6)-[(R)-dihydrolipoyl]-L-lysyl-[protein] + 4 Fe(3+) + 2 hydrogen sulfide + 2 5'-deoxyadenosine + 2 L-methionine + 2 reduced [2Fe-2S]-[ferredoxin] [RHEA:16585]
